One subsystem of EMBL GEMs Nocardiopsis flavescens CGMCC 4 5723, a genome-scale metabolic model of Nocardiopsis flavescens CGMCC 4 5723: 3 reactions and 3 genes.
The model file names no subsystems; reactions are grouped by the subsystem or pathway that their identifiers have in BiGG, VMH, KEGG or MetaCyc, so a group may be only a fragment of its pathway.

reaction | equation | compartment | EC | gene rule | PMID
Ribitol transport in via proton symporter | H+ [extracellular space] + Ribitol [extracellular space] → H+ [cytosol] + Ribitol [cytosol] | several | - | - | -
Ribitol dehydrogenase | NAD+ + Ribitol ⇌ H+ + NADH + D-Ribulose | cytosol | 1.1.1.56 | WP_073380926.1 | -
RBK Dr | ATP + D-Ribulose → ADP + H+ + D-Ribulose 5-phosphate | cytosol | 2.7.1.16, 2.7.1.47 | WP_073377913.1 or WP_073384269.1 | -

Genes: WP_073377913.1, WP_073384269.1, WP_073380926.1

Subsystem: Pentose and glucuronate interconversions